EMBL GEMs Staphylococcus massiliensis CCUG 55927: Alanine and Aspartate Metabolism
Organism: Staphylococcus massiliensis CCUG 55927
4 reactions and 5 genes.
The model file names no subsystems; reactions are grouped by the subsystem or pathway that their identifiers have in BiGG, VMH, KEGG or MetaCyc, so a group may be only a fragment of its pathway.

- L-Alanine <=> D-Alanine in the cytosol. Alanine racemase (EC 5.1.1.1), encoded by WP_009383895.1 or WP_017176519.1.
- L-Asparagine + H2O => L-Aspartate + Ammonium in the cytosol. L-asparaginase (EC 3.5.1.38), encoded by WP_017176509.1.
- L-Aspartate + ATP + L-Glutamine + H2O => AMP + L-Asparagine + L-Glutamate + H+ + Diphosphate in the cytosol. Asparagine synthase (glutamine-hydrolysing) (EC 6.3.5.4), encoded by WP_009383673.1.
- 2-Oxoglutarate + L-Aspartate <=> L-Glutamate + Oxaloacetate in the cytosol. Aspartate transaminase (EC 2.6.1.1), encoded by WP_009385018.1.